Clusters of the STRING functional association network
Organism: Oryza nivara

Signal transduction by L1, and Mitogen-activated protein (MAP) kinase, conserved site: A0A0E0GSG7, A0A0E0GZA0, A0A0E0HM08, A0A0E0IPE5, A0A0E0IPS5, A0A0E0IVG7
Mixed, incl. Neprosin activation peptide, and Glycosyl transferase family 2: A0A0E0FN23, A0A0E0G9E4, A0A0E0GGZ8, A0A0E0HP16, A0A0E0I9B2, A0A0E0ISI2
Mixed, incl. Transcription repressor KANADI, and Plastocyanin-like domain: A0A0E0GC11, A0A0E0GD30, A0A0E0IC28, A0A0E0J1Z3, A0A0E0JCA9
Mixed, incl. SANT domain, and SCF ubiquitin ligase complex: A0A0E0FHI0, A0A0E0FP95, A0A0E0FQL3, A0A0E0FVW7, A0A0E0G5K1, A0A0E0GBE1, A0A0E0GD75, A0A0E0GZA4, A0A0E0GZQ7, A0A0E0H2U8, A0A0E0H553, A0A0E0H5E9, A0A0E0HJN9, A0A0E0HJP0, A0A0E0HKF5, A0A0E0HLQ1, A0A0E0HMT0, A0A0E0HPP1, A0A0E0HPZ0, A0A0E0HPZ3, A0A0E0HRS1, A0A0E0I818, A0A0E0I841, A0A0E0I842, A0A0E0I844, A0A0E0I847, A0A0E0I853, A0A0E0IWJ2, A0A0E0IWY8, A0A0E0IX19, A0A0E0J5Z0, A0A0E0JC91
Mixed, incl. SANT domain, and Leucine-rich repeat, cysteine-containing subtype: A0A0E0FHI0, A0A0E0FP95, A0A0E0FVW7, A0A0E0G5K1, A0A0E0GBE1, A0A0E0GD75, A0A0E0GZA4, A0A0E0H553, A0A0E0HJN9, A0A0E0HJP0, A0A0E0HKF5, A0A0E0HLQ1, A0A0E0HMT0, A0A0E0HPZ0, A0A0E0HPZ3, A0A0E0HRS1, A0A0E0I841, A0A0E0I842, A0A0E0I844, A0A0E0I847, A0A0E0I853, A0A0E0IWJ2, A0A0E0IWY8, A0A0E0IX19, A0A0E0J5Z0, A0A0E0JC91
SANT domain, and Leucine Rich repeat: A0A0E0FHI0, A0A0E0FP95, A0A0E0FVW7, A0A0E0G5K1, A0A0E0GBE1, A0A0E0GD75, A0A0E0GZA4, A0A0E0H553, A0A0E0HJP0, A0A0E0HKF5, A0A0E0HPZ0, A0A0E0HRS1, A0A0E0I841, A0A0E0I842, A0A0E0I847, A0A0E0I853, A0A0E0IWJ2, A0A0E0IWY8, A0A0E0IX19, A0A0E0JC91
Mixed, incl. SANT domain, and Myb family transcription factor MPH1/MOF1: A0A0E0FP95, A0A0E0FVW7, A0A0E0GBE1, A0A0E0GD75, A0A0E0H553, A0A0E0HJP0, A0A0E0HPZ0, A0A0E0HRS1, A0A0E0I841, A0A0E0I842, A0A0E0I847, A0A0E0IWJ2, A0A0E0IWY8, A0A0E0JC91
Mixed, incl. Transcription factor DIVARICATA-like, and Myb family transcription factor MPH1/MOF1: A0A0E0FVW7, A0A0E0HJP0, A0A0E0HPZ0, A0A0E0I841, A0A0E0I847, A0A0E0IWY8
Induced systemic resistance, ethylene mediated signaling pathway, and Mitogen-activated protein (MAP) kinase, conserved site: A0A0E0FRR7, A0A0E0FRR8, A0A0E0G172, A0A0E0H363, A0A0E0HUW4
Mixed, incl. Regulation of phragmoplast microtubule organization, and Protein NLP, PB1 domain: A0A0E0FJ77, A0A0E0G6C3, A0A0E0GVW2, A0A0E0HG47, A0A0E0I4M2
Mixed, incl. Proline-rich receptor-like protein kinase PERK1-13-like, and Amino acid transporter, transmembrane domain: A0A0E0FIT0, A0A0E0FNP9, A0A0E0FXA8, A0A0E0G4B4, A0A0E0HKS1, A0A0E0I1P3
Mixed, incl. RNA polymerase II CTD heptapeptide repeat kinase activity, and Growth factor receptor cysteine-rich domain superfamily: A0A0E0FFD7, A0A0E0G774, A0A0E0GEH2, A0A0E0GJU2, A0A0E0GQV7, A0A0E0GYW0, A0A0E0GZM8, A0A0E0H012, A0A0E0HI81, A0A0E0HK83, A0A0E0HMM0, A0A0E0HQE0, A0A0E0HZC8, A0A0E0I2J2, A0A0E0IAZ0, A0A0E0IB54, A0A0E0IHV7, A0A0E0II28, A0A0E0IJA1, A0A0E0IPK2, A0A0E0IPK4, A0A0E0IPK7, A0A0E0IR92, A0A0E0IUT5, A0A0E0IYQ3, A0A0E0J9N0
Mixed, incl. Growth factor receptor cysteine-rich domain superfamily, and RNA polymerase II CTD heptapeptide repeat kinase activity: A0A0E0FFD7, A0A0E0G774, A0A0E0GEH2, A0A0E0GJU2, A0A0E0GYW0, A0A0E0H012, A0A0E0HI81, A0A0E0HK83, A0A0E0HMM0, A0A0E0HQE0, A0A0E0HZC8, A0A0E0I2J2, A0A0E0IB54, A0A0E0IHV7, A0A0E0II28, A0A0E0IJA1, A0A0E0IPK4, A0A0E0IPK7, A0A0E0IUT5, A0A0E0J9N0
Mostly uncharacterized, incl. Complement Clr-like EGF domain, and SET domain: A0A0E0FFD7, A0A0E0G774, A0A0E0GEH2, A0A0E0HI81, A0A0E0HK83, A0A0E0HMM0, A0A0E0HQE0, A0A0E0I2J2, A0A0E0IB54, A0A0E0IPK4, A0A0E0IUT5
Mixed, incl. SET domain, and MCAfunc domain: A0A0E0FFD7, A0A0E0HK83, A0A0E0HQE0, A0A0E0IB54, A0A0E0IPK4, A0A0E0IUT5
Mixed, incl. Complement Clr-like EGF domain, and Zinc-ribbon: A0A0E0G774, A0A0E0GEH2, A0A0E0HI81, A0A0E0HMM0, A0A0E0I2J2
Mixed, incl. Cotyledon development, and EGF domain, unclasssified subfamily: A0A0E0GJU2, A0A0E0GYW0, A0A0E0H012, A0A0E0IHV7, A0A0E0II28, A0A0E0IPK7
Signal transduction by L1, and MAP kinase kinase kinase activity: A0A0E0GZN5, A0A0E0H5F9, A0A0E0HM09, A0A0E0HYY0, A0A0E0IBZ5, A0A0E0IIR2
Cortical microtubule, and EGF-like calcium-binding domain: A0A0E0GQV7, A0A0E0GZM8, A0A0E0IAZ0, A0A0E0IPK2, A0A0E0IYQ3
Amino acid transmembrane transport, and Thaumatin family: A0A0E0FNP3, A0A0E0FNP6, A0A0E0GWE0, A0A0E0H1P7, A0A0E0HMZ5, A0A0E0IHZ8, A0A0E0IL89, A0A0E0IUF0, A0A0E0IV95, A0A0E0J5L2
Abscisic acid-activated signaling pathway, and Peptidyl-threonine dephosphorylation: A0A0E0FNL0, A0A0E0FNR6, A0A0E0FQF7, A0A0E0FUT4, A0A0E0FVN6, A0A0E0FW60, A0A0E0FWA2, A0A0E0G1L8, A0A0E0G2L7, A0A0E0G3R5, A0A0E0G4G6, A0A0E0G641, A0A0E0G827, A0A0E0GCC6, A0A0E0GKF6, A0A0E0GL89, A0A0E0GLQ9, A0A0E0GN94, A0A0E0GNK2, A0A0E0GU72, A0A0E0GW08, A0A0E0H101, A0A0E0H557, A0A0E0H6J9, A0A0E0H837, A0A0E0HB44, A0A0E0HEY5, A0A0E0HEY8, A0A0E0HFH9, A0A0E0HFW6, A0A0E0HG57, A0A0E0HHD3, A0A0E0HIS1, A0A0E0HJ87, A0A0E0HMM5, A0A0E0HR77, A0A0E0HSK4, A0A0E0HTP8, A0A0E0I465, A0A0E0I5I3, A0A0E0I5V3, A0A0E0I5W4, A0A0E0I890, A0A0E0I8L0, A0A0E0IBT9, A0A0E0ID92, A0A0E0IFI0, A0A0E0IHC0, A0A0E0IJK6, A0A0E0IK35, A0A0E0IWL2, A0A0E0IWV3, A0A0E0IY96, A0A0E0J2N3, A0A0E0J9E9, A0A0E0JBT8, A0A0E0JC15
Abscisic acid-activated signaling pathway, and Peptidyl-threonine dephosphorylation: A0A0E0FNL0, A0A0E0FNR6, A0A0E0FQF7, A0A0E0FUT4, A0A0E0FVN6, A0A0E0FW60, A0A0E0FWA2, A0A0E0G3R5, A0A0E0G4G6, A0A0E0G827, A0A0E0GCC6, A0A0E0GKF6, A0A0E0GL89, A0A0E0GLQ9, A0A0E0GN94, A0A0E0GNK2, A0A0E0GU72, A0A0E0H101, A0A0E0H6J9, A0A0E0H837, A0A0E0HB44, A0A0E0HEY5, A0A0E0HEY8, A0A0E0HFH9, A0A0E0HFW6, A0A0E0HG57, A0A0E0HHD3, A0A0E0HIS1, A0A0E0HJ87, A0A0E0HMM5, A0A0E0HR77, A0A0E0HSK4, A0A0E0I465, A0A0E0I5I3, A0A0E0I5V3, A0A0E0I5W4, A0A0E0I890, A0A0E0I8L0, A0A0E0ID92, A0A0E0IFI0, A0A0E0IWL2, A0A0E0IWV3, A0A0E0J2N3, A0A0E0J9E9, A0A0E0JBT8, A0A0E0JC15
Mixed, incl. Plant bZIP transcription factors, and Abscisic acid binding: A0A0E0FNL0, A0A0E0FQF7, A0A0E0FUT4, A0A0E0FVN6, A0A0E0FW60, A0A0E0FWA2, A0A0E0G3R5, A0A0E0G4G6, A0A0E0G827, A0A0E0GCC6, A0A0E0GKF6, A0A0E0GL89, A0A0E0GLQ9, A0A0E0GN94, A0A0E0GNK2, A0A0E0GU72, A0A0E0H101, A0A0E0H6J9, A0A0E0H837, A0A0E0HB44, A0A0E0HEY5, A0A0E0HEY8, A0A0E0HFH9, A0A0E0HFW6, A0A0E0HG57, A0A0E0HHD3, A0A0E0HIS1, A0A0E0HJ87, A0A0E0HMM5, A0A0E0HR77, A0A0E0HSK4, A0A0E0I465, A0A0E0I5V3, A0A0E0I8L0, A0A0E0ID92, A0A0E0IFI0, A0A0E0IWL2, A0A0E0IWV3, A0A0E0J2N3, A0A0E0JBT8, A0A0E0JC15
Plant bZIP transcription factors, and Abscisic acid-activated signaling pathway: A0A0E0FQF7, A0A0E0FUT4, A0A0E0FWA2, A0A0E0G827, A0A0E0GCC6, A0A0E0GLQ9, A0A0E0GN94, A0A0E0GNK2, A0A0E0GU72, A0A0E0H101, A0A0E0H6J9, A0A0E0H837, A0A0E0HG57, A0A0E0HIS1, A0A0E0HMM5, A0A0E0I465, A0A0E0I8L0, A0A0E0ID92, A0A0E0IFI0, A0A0E0IWL2, A0A0E0J2N3, A0A0E0JBT8
Plant bZIP transcription factors, and Abscisic acid-activated signaling pathway: A0A0E0FQF7, A0A0E0FUT4, A0A0E0FWA2, A0A0E0G827, A0A0E0GCC6, A0A0E0GN94, A0A0E0GNK2, A0A0E0GU72, A0A0E0H101, A0A0E0H6J9, A0A0E0HG57, A0A0E0HMM5, A0A0E0I465, A0A0E0ID92, A0A0E0J2N3
Plant bZIP transcription factors, and Abscisic acid-activated signaling pathway: A0A0E0GN94, A0A0E0H101, A0A0E0HG57, A0A0E0ID92, A0A0E0J2N3
Plant bZIP transcription factors, and Abscisic acid-activated signaling pathway: A0A0E0FUT4, A0A0E0GCC6, A0A0E0GU72, A0A0E0H6J9, A0A0E0I465
Plant bZIP transcription factors, and Peptidyl-threonine dephosphorylation: A0A0E0GLQ9, A0A0E0H837, A0A0E0I8L0, A0A0E0IFI0, A0A0E0IWL2
Negative regulation of protein serine/threonine phosphatase activity, and Peptidyl-threonine dephosphorylation: A0A0E0FNL0, A0A0E0G3R5, A0A0E0GKF6, A0A0E0GL89, A0A0E0HB44, A0A0E0HFH9, A0A0E0HJ87, A0A0E0HR77, A0A0E0HSK4, A0A0E0IWV3, A0A0E0JC15
Negative regulation of protein serine/threonine phosphatase activity, and Peptidyl-threonine dephosphorylation: A0A0E0GKF6, A0A0E0HB44, A0A0E0HFH9, A0A0E0HJ87, A0A0E0IWV3
Mixed, incl. Armadillo/beta-catenin-like repeats, and LysM domain: A0A0E0G1L8, A0A0E0G2L7, A0A0E0G641, A0A0E0GW08, A0A0E0H557, A0A0E0HTP8, A0A0E0IBT9, A0A0E0IHC0, A0A0E0IJK6, A0A0E0IK35, A0A0E0IY96
Mixed, incl. LysM domain, and Regulation of pyruvate dehydrogenase (PDH) complex: A0A0E0G641, A0A0E0GW08, A0A0E0HTP8, A0A0E0IBT9, A0A0E0IHC0, A0A0E0IK35
MAP kinase kinase kinase activity, and Signal transduction by L1: A0A0E0FPE4, A0A0E0G869, A0A0E0GAW3, A0A0E0GBL1, A0A0E0GSR0, A0A0E0H154, A0A0E0H480, A0A0E0HKD0, A0A0E0IZF4, A0A0E0J8N5
Serine/threonine phosphatases, family 2C, catalytic domain, and Armadillo/beta-catenin-like repeats: A0A0E0G1L8, A0A0E0G2L7, A0A0E0H557, A0A0E0IJK6, A0A0E0IY96
Signal transduction by L1, and MAP kinase kinase kinase activity: A0A0E0FPE4, A0A0E0GSR0, A0A0E0H154, A0A0E0IZF4, A0A0E0J8N5
Mixed, incl. Regulation of ketone biosynthetic process, and Peptide methionine sulfoxide reductase MsrB: A0A0E0G8J1, A0A0E0GFU8, A0A0E0GMM0, A0A0E0I2N7, A0A0E0IDS9, A0A0E0IPX9, A0A0E0IR90, A0A0E0J290, A0A0E0J3T7, A0A0E0JBR0
Mixed, incl. Protein phosphatase PTC7 homolog, and Serine/threonine phosphatases, family 2C, catalytic domain: A0A0E0I2N7, A0A0E0IPX9, A0A0E0IR90, A0A0E0J3T7, A0A0E0JBR0
Mixed, incl. Peptide methionine sulfoxide reductase MsrB, and Regulation of ketone biosynthetic process: A0A0E0G8J1, A0A0E0GFU8, A0A0E0GMM0, A0A0E0IDS9, A0A0E0J290
Mixed, incl. Rho GTPase-activating protein 1-5, and Tyrosine-protein kinase, catalytic domain: A0A0E0FL43, A0A0E0FX31, A0A0E0FZD0, A0A0E0GBD6, A0A0E0GHW7, A0A0E0GKU0, A0A0E0GU46, A0A0E0GWC2, A0A0E0H2G6, A0A0E0H923
Mixed, incl. Protein phosphatase PTC7 homolog, and Receptor-like protein kinase ANXUR1-like: A0A0E0GHW7, A0A0E0GKU0, A0A0E0GU46, A0A0E0GWC2, A0A0E0H923
